One subsystem of EMBL GEMs Clostridium arbusti SL206, a genome-scale metabolic model of Clostridium arbusti SL206: 3 reactions and 3 genes.
The model file names no subsystems; reactions are grouped by the subsystem or pathway that their identifiers have in BiGG, VMH, KEGG or MetaCyc, so a group may be only a fragment of its pathway.

1. Acyl-CoA dehydrogenase (butanoyl-CoA), EC 1.3.99.2
   Crotonoyl-CoA + H+ + NADH => Butanoyl-CoA + NAD+  (cytosol)
   Genes: WP_010237088.1 or WP_010238382.1

2. Acyl-CoA dehydrogenase (hexanoyl-CoA), EC 1.3.1.44
   H+ + Trans-Hex-2-enoyl-CoA + NADH => Hexanoyl-CoA (n-C6:0CoA) + NAD+  (cytosol)
   Genes: WP_010237088.1 or WP_010238382.1

3. Fatty acid  CoA ligase  tetradecanoate
   ATP + CoA + Tetradecanoate (n-C14:0) => AMP + Diphosphate + Tetradecanoyl-CoA (n-C14:0CoA)  (cytosol)
   Genes: WP_010236482.1

Subsystem: Fatty Acid Degradation